A KEGG organism pathway
Organism: Abrus precatorius (Indian licorice) (Eukaryotes > Plants > Eudicots > Pea family)
Projected from a reference pathway through KEGG orthologs, so not all of it need apply to this organism.

## Reaction sequence 1 (genes listed for only part of it)
1) UDP-N-acetyl-alpha-D-glucosamine => UDP-3-O-(3-hydroxytetradecanoyl)-N-acetylglucosamine. (3R)-3-Hydroxytetradecanoyl-[acyl-carrier protein] + UDP-N-acetyl-alpha-D-glucosamine <=> Acyl-carrier protein + UDP-3-O-(3-hydroxytetradecanoyl)-N-acetylglucosamine (R04567, EC 2.3.1.129). Catalysed by UDP-N-acetylglucosamine acyltransferase: 113866980.
2) UDP-3-O-(3-hydroxytetradecanoyl)-N-acetylglucosamine => UDP-3-O-(3-hydroxytetradecanoyl)-D-glucosamine. UDP-3-O-(3-hydroxytetradecanoyl)-N-acetylglucosamine + H2O <=> UDP-3-O-(3-hydroxytetradecanoyl)-D-glucosamine + Acetate (R04587, EC 3.5.1.108). Catalysed by UDP-3-O-[3-hydroxymyristoyl] N-acetylglucosamine deacetylase: 113869246.
3) UDP-3-O-(3-hydroxytetradecanoyl)-D-glucosamine => UDP-2,3-bis(3-hydroxytetradecanoyl)glucosamine. UDP-3-O-(3-hydroxytetradecanoyl)-D-glucosamine + (3R)-3-Hydroxytetradecanoyl-[acyl-carrier protein] <=> UDP-2,3-bis(3-hydroxytetradecanoyl)glucosamine + Acyl-carrier protein (R04550, EC 2.3.1.191). Catalysed by UDP-3-O-[3-hydroxymyristoyl] glucosamine N-acyltransferase: 113869377.
4) UDP-2,3-bis(3-hydroxytetradecanoyl)glucosamine => Lipid X. Reaction R04549. No gene is listed for this step.
5) UDP-2,3-bis(3-hydroxytetradecanoyl)glucosamine + Lipid X => Lipid A disaccharide. UDP-2,3-bis(3-hydroxytetradecanoyl)glucosamine + Lipid X <=> UDP + Lipid A disaccharide (R04606, EC 2.4.1.182). Catalysed by lipid-A-disaccharide synthase: 113850395.
6) Lipid A disaccharide => 2,3,2'3'-Tetrakis(3-hydroxytetradecanoyl)-D-glucosaminyl-1,6-beta-D-glucosamine 1,4'-bisphosphate. ATP + Lipid A disaccharide <=> ADP + 2,3,2'3'-Tetrakis(3-hydroxytetradecanoyl)-D-glucosaminyl-1,6-beta-D-glucosamine 1,4'-bisphosphate (R04657, EC 2.7.1.130). Catalysed by tetraacyldisaccharide 4'-kinase: 113856278.
7) 2,3,2'3'-Tetrakis(3-hydroxytetradecanoyl)-D-glucosaminyl-1,6-beta-D-glucosamine 1,4'-bisphosphate => 3-Deoxy-D-manno-octulosonyl-lipid IV(A). 2,3,2'3'-Tetrakis(3-hydroxytetradecanoyl)-D-glucosaminyl-1,6-beta-D-glucosamine 1,4'-bisphosphate + CMP-3-deoxy-D-manno-octulosonate <=> 3-Deoxy-D-manno-octulosonyl-lipid IV(A) + CMP (R04658, EC 2.4.99.12). Catalysed by 3-deoxy-D-manno-octulosonic-acid transferase: 113872255.
8) 3-Deoxy-D-manno-octulosonyl-lipid IV(A) => KDO2-lipid IVA. 3-Deoxy-D-manno-octulosonyl-lipid IV(A) + CMP-3-deoxy-D-manno-octulosonate <=> KDO2-lipid IVA + CMP (R05074, EC 2.4.99.13). Catalysed by 3-deoxy-D-manno-octulosonic-acid transferase: 113872255.
9) KDO2-lipid IVA => Lauroyl-KDO2-lipid IV(A). Reaction R05146. No gene is listed for this step.
10) Lauroyl-KDO2-lipid IV(A) => KDO2-lipid A. Reaction R05075. No gene is listed for this step.

## Further reactions
  3-Deoxy-D-manno-octulosonyl-lipid IV(A) + CMP-3-deoxy-D-manno-octulosonate <=> Di[3-deoxy-D-manno-octulosonyl]-lipid IV(A) + CMP (R06285, EC 2.4.99.13). Catalysed by 3-deoxy-D-manno-octulosonic-acid transferase: 113872255.

Name of this pathway: Lipopolysaccharide biosynthesis - Abrus precatorius (Indian licorice)
KEGG pathway aprc00540
Class: Metabolism > Glycan biosynthesis and metabolism
